Organism: Olea europaea
Source: MapMan bin assignment (PLAZA 5.0)

Genes assigned to this bin (2):
- Oeu060391.2
- Oeu017069.1

MapMan bin: Chromatin organisation > post-translational histone modification > histone lysine methylation > JmjC group histone demethylase activities > histone demethylase (PKDM8)
Identifier: 12.3.3.8.5
Parent bin: Chromatin organisation > post-translational histone modification > histone lysine methylation > JmjC group histone demethylase activities
